A KEGG organism pathway
Organism: Mycolicibacterium rhodesiae (Prokaryotes > Bacteria > Actinomycetota > Mycolicibacterium)
Projected from a reference pathway through KEGG orthologs, so not all of it need apply to this organism.

Reaction sequence 1
1) L-Serine + L-Homocysteine => L-Cystathionine. L-Serine + L-Homocysteine <=> L-Cystathionine + H2O (R01290, EC 4.2.1.22). Catalysed by cystathionine beta-synthase: MycrhN_3513.
2) L-Cystathionine => L-Cysteine. L-Cystathionine + H2O <=> L-Cysteine + Ammonia + 2-Oxobutanoate (R01001, EC 4.4.1.1). Catalysed by cystathionine gamma-lyase: MycrhN_5889.

Reaction sequence 2 (genes listed for only part of it)
1) L-Methionine => S-Adenosyl-L-methionine. Orthophosphate + Diphosphate + S-Adenosyl-L-methionine <=> ATP + L-Methionine + H2O (R00177, EC 2.5.1.6). Catalysed by S-adenosylmethionine synthetase: MycrhN_5367.
2) S-Adenosyl-L-methionine => S-Adenosyl-L-homocysteine. Reaction R04858. No gene is listed for this step.
3) S-Adenosyl-L-homocysteine => L-Homocysteine. S-Adenosyl-L-homocysteine + H2O <=> Adenosine + L-Homocysteine (R00192, EC 3.13.2.1). Catalysed by adenosylhomocysteinase: MycrhN_0407.
4) L-Serine + L-Homocysteine => L-Cystathionine. Reaction R01290 (MycrhN_3513), as in step 1 of reaction sequence 1.

Reaction sequence 3 (genes listed for only part of it)
1) Tetrahydrofolate <=> 5,10-Methylenetetrahydrofolate. 5,10-Methylenetetrahydrofolate + Glycine + H2O <=> Tetrahydrofolate + L-Serine (R00945, EC 2.1.2.1). Catalysed by glycine hydroxymethyltransferase: MycrhN_3533.
2) 5,10-Methylenetetrahydrofolate <=> 5,10-Methenyltetrahydrofolate. 5,10-Methylenetetrahydrofolate + NADP+ <=> 5,10-Methenyltetrahydrofolate + NADPH (R01220, EC 1.5.1.5). Catalysed by methylenetetrahydrofolate dehydrogenase (NADP+) / methenyltetrahydrofolate cyclohydrolase: MycrhN_0523.
3) 5,10-Methenyltetrahydrofolate <=> 10-Formyltetrahydrofolate. 5,10-Methenyltetrahydrofolate + H2O <=> 10-Formyltetrahydrofolate + H+ (R01655, EC 3.5.4.9). Catalysed by methylenetetrahydrofolate dehydrogenase (NADP+) / methenyltetrahydrofolate cyclohydrolase: MycrhN_0523.
4) 10-Formyltetrahydrofolate <=> Tetrahydrofolate. Reaction R00943. No gene is listed for this step.

Further reactions
* Betaine aldehyde => Betaine. Betaine aldehyde + NAD+ + H2O <=> Betaine + NADH + 2 H+ (R02565, EC 1.2.1.8). Catalysed by betaine-aldehyde dehydrogenase: MycrhN_0509, MycrhN_5470.
* Betaine aldehyde => Betaine. Betaine aldehyde + NADP+ + H2O <=> Betaine + NADPH + 2 H+ (R02566, EC 1.2.1.8). Catalysed by betaine-aldehyde dehydrogenase: MycrhN_0509, MycrhN_5470.
* 5-Methyltetrahydrofolate <=> Tetrahydrofolate. 5-Methyltetrahydrofolate + L-Homocysteine <=> Tetrahydrofolate + L-Methionine (R00946, EC 2.1.1.13). Catalysed by 5-methyltetrahydrofolate--homocysteine methyltransferase: MycrhN_5125.
* Tetrahydrofolate <=> 5,10-Methylenetetrahydrofolate. [Protein]-S8-aminomethyldihydrolipoyllysine + Tetrahydrofolate <=> Dihydrolipoylprotein + 5,10-Methylenetetrahydrofolate + Ammonia (R04125, EC 2.1.2.10). Catalysed by glycine cleavage system T protein (aminomethyltransferase): MycrhN_4497.
* 5,10-Methylenetetrahydrofolate <=> Dihydrofolate. dUMP + 5,10-Methylenetetrahydrofolate <=> Dihydrofolate + dTMP (R02101, EC 2.1.1.45). Catalysed by thymidylate synthase: MycrhN_5638.
* Dihydrofolate <=> Tetrahydrofolate. Tetrahydrofolate + NAD+ <=> Dihydrofolate + NADH + H+ (R00936, EC 1.5.1.3). Catalysed by dihydrofolate reductase: MycrhN_5637.
* Dihydrofolate <=> Tetrahydrofolate. Tetrahydrofolate + NADP+ <=> Dihydrofolate + NADPH + H+ (R00939, EC 1.5.1.3). Catalysed by dihydrofolate reductase: MycrhN_5637.
* 5,10-Methylenetetrahydrofolate <=> Tetrahydrofolate. 5,10-Methylenetetrahydrofolate + dUMP + NADPH + H+ <=> Tetrahydrofolate + dTMP + NADP+ (R06613, EC 2.1.1.148). Catalysed by thymidylate synthase (FAD): MycrhN_5633.
* 5,10-Methenyltetrahydrofolate => Folinic acid. Folinic acid <=> 5,10-Methenyltetrahydrofolate + H2O (R02300, EC 2.1.2.10). Catalysed by glycine cleavage system T protein (aminomethyltransferase): MycrhN_4497.
* Folinic acid => 5,10-Methenyltetrahydrofolate. ATP + Folinic acid + H+ <=> ADP + Orthophosphate + 5,10-Methenyltetrahydrofolate (R02301, EC 6.3.3.2). Catalysed by 5-formyltetrahydrofolate cyclo-ligase: MycrhN_3349.
* 5,10-Methenyltetrahydrofolate => Tetrahydrofolate. 5'-Phosphoribosylglycinamide + 5,10-Methenyltetrahydrofolate + H2O <=> 5'-Phosphoribosyl-N-formylglycinamide + Tetrahydrofolate (R04326, EC 2.1.2.2). Catalysed by phosphoribosylglycinamide formyltransferase 1: MycrhN_3322.
* 10-Formyltetrahydrofolate <=> Tetrahydrofolate. 10-Formyltetrahydrofolate + 5'-Phosphoribosylglycinamide <=> Tetrahydrofolate + 5'-Phosphoribosyl-N-formylglycinamide (R04325, EC 2.1.2.2). Catalysed by phosphoribosylglycinamide formyltransferase 1: MycrhN_3322.
* 10-Formyltetrahydrofolate <=> Tetrahydrofolate. 10-Formyltetrahydrofolate + 1-(5'-Phosphoribosyl)-5-amino-4-imidazolecarboxamide <=> Tetrahydrofolate + 1-(5'-Phosphoribosyl)-5-formamido-4-imidazolecarboxamide (R04560, EC 2.1.2.3). Catalysed by phosphoribosylaminoimidazolecarboxamide formyltransferase / IMP cyclohydrolase: MycrhN_3323.
* Folate => Tetrahydrofolate. Tetrahydrofolate + 2 NAD+ <=> Folate + 2 NADH + 2 H+ (R00937, EC 1.5.1.3). Catalysed by dihydrofolate reductase: MycrhN_5637.
* Folate => Tetrahydrofolate. Tetrahydrofolate + 2 NADP+ <=> Folate + 2 NADPH + 2 H+ (R00940, EC 1.5.1.3). Catalysed by dihydrofolate reductase: MycrhN_5637.
* Folate <=> Dihydrofolate. Dihydrofolate + NAD+ <=> Folate + NADH + H+ (R02235, EC 1.5.1.3). Catalysed by dihydrofolate reductase: MycrhN_5637.
* Folate <=> Dihydrofolate. Dihydrofolate + NADP+ <=> Folate + NADPH + H+ (R02236, EC 1.5.1.3). Catalysed by dihydrofolate reductase: MycrhN_5637.

Other genes on the map
* MycrhN_4819: glycine dehydrogenase, decarboxylating [K00281; EC 1.4.4.2]
* MycrhN_1181: dihydrolipoamide dehydrogenase [K00382; EC 1.8.1.4]
* MycrhN_4814: glycine cleavage system H protein [K02437]

The pathway described above: One carbon pool by folate - Mycolicibacterium rhodesiae
KEGG pathway mrh00670
Class: Metabolism > Metabolism of cofactors and vitamins

Modules complete in this genome
* Cysteine biosynthesis, homocysteine + serine => cysteine (M00338)
* Glycine cleavage system (M00621)
